Organism: Micromonas commoda
Source: MapMan bin assignment (PLAZA 5.0)

Genes assigned to this bin (1):
- MCO02G052

MapMan bin: Photosynthesis > photophosphorylation > photosystem II > assembly > assembly factor (LPA1)
Identifier: 1.1.1.3.1
Parent bin: Photosynthesis > photophosphorylation > photosystem II > assembly
